MapMan bin: Cytoskeleton organisation > microtubular network > microtubule Tubulin heterodimer formation > gamma-Tubulin Ring Complex (gamma-TuRC) > component GCP6
Species: Beta vulgaris subsp. vulgaris
Database: MapMan bin assignment (MapMan store resource 534)
Identifier: 20.1.2.1.6
Parent bin: Cytoskeleton organisation > microtubular network > microtubule Tubulin heterodimer formation > gamma-Tubulin Ring Complex (gamma-TuRC)

Genes assigned to this bin (1):
- bv7_171570_ogds
